Protein modification > S-nitrosylation > protein-S-nitrosothiol reductase (TRX5)
Citrus clementina, MapMan bin assignment (PLAZA 5.0)

Identifier: 18.7.2
Parent bin: Protein modification > S-nitrosylation

Genes assigned to this bin (2):
- LOC18036300 (thioredoxin H-type)
- LOC18040369 (thioredoxin H1)
